L-proline biosynthesis in Amycolatopsis acidicola

Class: Amino-acid biosynthesis. Proteins placed by automatic annotation (unreviewed entries).

Sub-pathway: L-glutamate 5-semialdehyde from L-glutamate
Step 1 of 2: glutamate 5-kinase (EC 2.7.2.11). Genes: proB (FPZ12_022345, A0A5N0UY52)
  L-glutamate + ATP = L-glutamyl 5-phosphate + ADP [RHEA:14877]

Sub-pathway: L-proline from L-glutamate 5-semialdehyde
Step 1 of 1: pyrroline-5-carboxylate reductase (EC 1.5.1.2). Genes: proC (FPZ12_006315, A0A5N0VEY4)
  L-proline + NAD(+) = (S)-1-pyrroline-5-carboxylate + NADH + 2 H(+) [RHEA:14105]
  L-proline + NADP(+) = (S)-1-pyrroline-5-carboxylate + NADPH + 2 H(+) [RHEA:14109]

Not placed at a step:
Other members. Genes: rocD (FPZ12_003930, A0A5N0VIT1)
